Tetrahydrofolate biosynthesis in Olsenella uli DSM 7084

Class: Cofactor biosynthesis. Proteins placed by automatic annotation (unreviewed entries).

Sub-pathway: 7,8-dihydrofolate from 2-amino-4-hydroxy-6-hydroxymethyl-7,8-dihydropteridine diphosphate and 4-aminobenzoate
Step 1 of 2: dihydropteroate synthase (EC 2.5.1.15); 2-amino-4-hydroxy-6-hydroxymethyldihydropteridine diphosphokinase (EC 2.7.6.3). Genes: Olsu_0101 (E1QXW9)
  (7,8-dihydropterin-6-yl)methyl diphosphate + 4-aminobenzoate = 7,8-dihydropteroate + diphosphate [RHEA:19949]
  6-hydroxymethyl-7,8-dihydropterin + ATP = (7,8-dihydropterin-6-yl)methyl diphosphate + AMP + H(+) [RHEA:11412]

Not placed at a step:
Other members. Genes: Olsu_0804 (E1QZV3)
